Pantothenate/CoA biosynthesis in Segatella copri DSM 18205

Genome GCF_020735445.1 (Bacteroidota); 6 of 13 orthologous groups present.

- PanB, Ketopantoate hydroxymethyltransferase (COG0413; EC 2.1.2.11): LK433_RS10060 (WP_006846689.1, 272 aa)
- PanD, Aspartate 1-decarboxylase (COG0853; EC 4.1.1.11): LK433_RS11130 (WP_006846910.1, 114 aa)
- PanC, Pantothenate synthetase (pantoate--beta-alanine ligase, AMP-forming) (COG0414; EC 6.3.2.1): LK433_RS11135 (WP_040552640.1, 283 aa)
- CoaBC, Phosphopantothenoylcysteine synthetase (COG0452; EC 4.1.1.36;EC 6.3.2.5): LK433_RS09600 (WP_006846585.1, 418 aa)
- CoaD, Phosphopantetheine adenylyltransferase (COG0669; EC 2.7.7.3): LK433_RS02020 (WP_006848932.1, 161 aa)
- CoaE, Dephospho-CoA kinase (COG0237; EC 2.7.1.24): LK433_RS06710 (WP_006847304.1, 190 aa)
Not found in this genome: PanE (COG1893), GadA (COG0076), aPPS (COG1701), CoaA (COG1072), PanK (COG5146), PoK (COG1829), CAB4 (COG1019)
